Phytohormone action > ethylene
Oryza sativa Kitaake, MapMan bin assignment (PLAZA 5.0)

Identifier: 11.5
Parent bin: Phytohormone action
Child terms with annotated genes: Phytohormone action > ethylene > biosynthesis (14); Phytohormone action > ethylene > perception and signal transduction (31)

Phytohormone action > ethylene > biosynthesis (14):
- OsKitaake02g349100
- OsKitaake01g066900
- OsKitaake05g036900
- OsKitaake07g051200
- OsKitaake04g234600
- OsKitaake09g121800
- OsKitaake06g193000
- OsKitaake01g219400
- OsKitaake11g059200
- OsKitaake03g323100
- OsKitaake03g142500
- OsKitaake09g121700
- OsKitaake05g064700
- OsKitaake11g179000

Phytohormone action > ethylene > perception and signal transduction (31):
- OsKitaake01g299600
- OsKitaake06g208100
- OsKitaake07g094200
- OsKitaake09g146800
- OsKitaake05g243100
- OsKitaake05g146601
- OsKitaake02g079300
- OsKitaake03g304900
- OsKitaake04g152900
- OsKitaake03g303900
- OsKitaake07g277900
- OsKitaake02g217900
- OsKitaake07g037400
- OsKitaake05g042300
- OsKitaake11g090200
- OsKitaake05g163301
- OsKitaake07g098900
- OsKitaake12g070400
- OsKitaake04g143250
- OsKitaake03g162000
- OsKitaake04g026600
- OsKitaake10g138300
- OsKitaake06g009400
- OsKitaake01g428400
- OsKitaake03g376600
- OsKitaake02g387100
- OsKitaake08g207100
- OsKitaake07g077000
- OsKitaake09g203500
- OsKitaake08g010601
- OsKitaake02g192400
